Glycerol degradation via glycerol kinase pathway in Blautia liquoris

Class: Polyol metabolism. Proteins placed by automatic annotation (unreviewed entries).

Sub-pathway: sn-glycerol 3-phosphate from glycerol
Step 1 of 1: glycerol kinase (EC 2.7.1.30). Genes: glpK (INP51_10275, A0A7M2REJ7)
  glycerol + ATP = sn-glycerol 3-phosphate + ADP + H(+) [RHEA:21644]
